Organism: Photorhabdus asymbiotica subsp. asymbiotica ATCC 43949. Proteins placed by automatic annotation (unreviewed entries).

Sub-pathway: agmatine from L-arginine
Step 1 of 1: arginine decarboxylase (EC 4.1.1.19). Genes: speA (PAU_01088, C7BQ01)
  L-arginine + H(+) = agmatine + CO2 [RHEA:17641]

Pathway: agmatine biosynthesis (amine and polyamine biosynthesis) in Photorhabdus asymbiotica subsp. asymbiotica ATCC 43949.
